9305 (GEMsforTrophicLevels): Drug metabolism (part 1 of 3)
Organism: Sarcophilus harrisii
542 reactions and 41 genes.

1. uptake of 1-OH-midazolam-glucuronide into hepatocytes
   1'-OH-midazolam-glucuronide [extracellular] ⇌ 1'-OH-midazolam-glucuronide [cytosol]
   Evidence: PMID 17498391

2. 1HMDGLUCitr
   1'-OH-midazolam-glucuronide [endoplasmic reticulum] ⇌ 1'-OH-midazolam-glucuronide [cytosol]

3. beta oxidation of 3-S-hydroxy-pravastatin-CoA to tatranor-CoA derivative in hepatocytes, mitochondria, EC 1.3.99.-, 4.2.1.17, 1.1.1.211, 2.3.1.16
   2 CoA + 2 FAD + 2 H2O + 2 NAD+ + 3'-S-hydroxy-pravastatin-CoA → 2 acetyl-CoA + 2 FADH2 + 2 H+ + 2 NADH + O2 + 3'-S-hydroxy-pravastatin-tetranor-CoA  (mitochondria)
   Genes: ACADVL or HADHA or HADHB
   Evidence: PMID 1680649

4. 3HPVSTETCOAitm
   3'-S-hydroxy-pravastatin-tetranor-CoA [mitochondria] ⇌ 3'-S-hydroxy-pravastatin-tetranor-CoA [cytosol]

5. 3HPVSTETCOAitx
   3'-S-hydroxy-pravastatin-tetranor-CoA [peroxisome] ⇌ 3'-S-hydroxy-pravastatin-tetranor-CoA [cytosol]

6. 3HPVSTEThc
   H2O + 3'-S-hydroxy-pravastatin-tetranor-CoA → CoA + H+ + 3'-S-hydroxy-pravastatin-tetranor  (cytosol)

7. efflux of 3-S-hydroxy-pravastatin-tetranor into bile
   ATP [cytosol] + H2O [cytosol] + 3'-S-hydroxy-pravastatin-tetranor [cytosol] → ADP [cytosol] + H+ [cytosol] + Pi [cytosol] + 3'-S-hydroxy-pravastatin-tetranor [extracellular]
   Genes: ABCG2 or ABCC2 or ABCB11
   Evidence: PMID 16714062, 17177112

8. exit of 3-S-hydroxy-pravastatin-tetranor into hepatic vein
   3'-S-hydroxy-pravastatin-tetranor [cytosol] ⇌ 3'-S-hydroxy-pravastatin-tetranor [extracellular]
   Evidence: PMID 1680649, 11192473, 9804052, 16714062, 18563955

9. formation of 3-methoxy-acetaminophen in hepatocytes
   SAM + 3-hydroxy-acetaminophen → H+ + SAH + 3-methoxy-acetaminophen  (cytosol)
   Evidence: PMID 6705983, 3936286, 12418493

10. sulphation of 3-methoxy-acetaminophen in hepatocytes
   PAPS + SAH + 3-methoxy-acetaminophen → PAP + SAM + sulphate-conjugate-3-methoxy-acetaminophen  (cytosol)
   Evidence: PMID 1026559, 11215692

11. PAPitr
   PAP [endoplasmic reticulum] ⇌ PAP [cytosol]

12. efflux of sulphate-conjugate-3-methoxy-acetaminophen into hepatic vein
   ATP [cytosol] + H2O [cytosol] + sulphate-conjugate-3-methoxy-acetaminophen [cytosol] → ADP [cytosol] + H+ [cytosol] + Pi [cytosol] + sulphate-conjugate-3-methoxy-acetaminophen [extracellular]
   Evidence: PMID 1026559, 11215692

13. 3MEACMPitr
   3-methoxy-acetaminophen [cytosol] ⇌ 3-methoxy-acetaminophen [endoplasmic reticulum]

14. glucuronidation of 3-methoxy-acetaminophen in hepatocytes, EC 2.4.1.17
   SAH + UDP-glucuronate + 3-methoxy-acetaminophen → SAM + UDP + glucuronide-conjugate of 3-methoxy-acetaminophen  (endoplasmic reticulum)
   Genes: ENSSHAG00000000317 or LOC100919527
   Evidence: PMID 1026559, 11215692

15. GLC3MEACPitr
   glucuronide-conjugate of 3-methoxy-acetaminophen [cytosol] ⇌ glucuronide-conjugate of 3-methoxy-acetaminophen [endoplasmic reticulum]

16. efflux of 3-OH-acetaminophen into hepatic vein
   ATP [cytosol] + H2O [cytosol] + 3-hydroxy-acetaminophen [cytosol] → ADP [cytosol] + H+ [cytosol] + Pi [cytosol] + 3-hydroxy-acetaminophen [extracellular]
   Evidence: PMID 1026559, 11215692

17. oxidation of 3-alpha-iso-pravastatin to 5,6-epoxy-3-alpha-iso-pravastatin in hepatocytes, EC 1.14.13.-
   H+ + NADPH + O2 + 3-alpha-iso-pravastatin → H2O + NADP+ + 5,6-epoxy-3-alpha-iso-pravastatin  (endoplasmic reticulum)
   Genes: LOC100918011
   Evidence: PMID 9929499, 1680649, 9804052, 11192474

18. 56EPPVSitr
   5,6-epoxy-3-alpha-iso-pravastatin [endoplasmic reticulum] ⇌ 5,6-epoxy-3-alpha-iso-pravastatin [cytosol]

19. efflux of 5,6-epoxy-3-alpha-iso-pravastatin into bile
   ATP [cytosol] + H2O [cytosol] + 5,6-epoxy-3-alpha-iso-pravastatin [cytosol] → ADP [cytosol] + H+ [cytosol] + Pi [cytosol] + 5,6-epoxy-3-alpha-iso-pravastatin [extracellular]
   Genes: ABCG2 or ABCC2 or ABCB11
   Evidence: PMID 16714062, 17177112

20. exit of 5,6-epoxy-3-alpha-iso-pravastatin into hepatic vein
   5,6-epoxy-3-alpha-iso-pravastatin [cytosol] ⇌ 5,6-epoxy-3-alpha-iso-pravastatin [extracellular]
   Evidence: PMID 1680649, 11192473, 9804052, 16714062, 18563955

21. exit of 5-hydroxy-fluvastatin-glucuronide into hepatic vein for excretion in urine
   5-hydroxy-fluvastatin-glucuronide [cytosol] ⇌ 5-hydroxy-fluvastatin-glucuronide [extracellular]
   Evidence: PMID 8104114, 11368292

22. conversion of 6-beta-carboxy simvastatin lactone to acid form, EC 3.1.1.2
   H2O + 6'-beta-carboxy-simvastatin-lactone form → H+ + 6'-beta-carboxy-simvastatin-acid form  (cytosol)
   Genes: LOC100929514
   Evidence: PMID 1976071, 9321523

23. efflux of 6-beta-carboxy-simvastatin-acid form into bile
   ATP [cytosol] + H2O [cytosol] + 6'-beta-carboxy-simvastatin-acid form [cytosol] → ADP [cytosol] + H+ [cytosol] + Pi [cytosol] + 6'-beta-carboxy-simvastatin-acid form [extracellular]
   Evidence: PMID 19482594, 16321621, 15497697

24. uptake of 6-beta-hydroxy-lovastatin by hepatocytes
   6'-beta-hydroxy-lovastatin lactone form [extracellular] ⇌ 6'-beta-hydroxy-lovastatin lactone form [cytosol]
   Evidence: PMID 16714062, 19785645

25. conversion of lactone form of 6-beta-hydroxy-lovastatin to acid form, EC 3.1.1.2
   H2O + 6'-beta-hydroxy-lovastatin lactone form → H+ + 6'-beta-hydroxy-lovastatin-acid form  (cytosol)
   Genes: LOC100929514
   Evidence: PMID 7905377

26. acid catalyzed rearrangement of 6-beta-hydroxy-lovastatin-acid form
   6'-beta-hydroxy-lovastatin-acid form → 3'-hydroxy-iso-delta-4',5'-hydroxy acid form of lovastatin  (cytosol)
   Evidence: PMID 7905377

27. release of 3-hydroxy-iso-delta-4,5-hydroxy acid form of lovastatin into bile
   ATP [cytosol] + H2O [cytosol] + 3'-hydroxy-iso-delta-4',5'-hydroxy acid form of lovastatin [cytosol] → ADP [cytosol] + H+ [cytosol] + Pi [cytosol] + 3'-hydroxy-iso-delta-4',5'-hydroxy acid form of lovastatin [extracellular]
   Genes: LOC100917353 or LOC100932550

28. 6HLVSTACIDitr
   6'-beta-hydroxy-lovastatin-acid form [endoplasmic reticulum] ⇌ 6'-beta-hydroxy-lovastatin-acid form [cytosol]

29. 6HLVSTitr
   6'-beta-hydroxy-lovastatin lactone form [endoplasmic reticulum] ⇌ 6'-beta-hydroxy-lovastatin lactone form [cytosol]

30. conversion of 6-beta-hydroxy-methyl simvastatin lactone to acid form, EC 3.1.1.2
   H2O + 6'-beta-hydroxy-methyl-simvastatin-lactone form → H+ + 6'-beta-hydroxy-methyl-simvastatin-acid form  (cytosol)
   Genes: LOC100929514
   Evidence: PMID 1976071, 9321523

31. efflux of 6-beta-hydroxy-methyl-simvastatin-acid into bile
   ATP [cytosol] + H2O [cytosol] + 6'-beta-hydroxy-methyl-simvastatin-acid form [cytosol] → ADP [cytosol] + H+ [cytosol] + Pi [cytosol] + 6'-beta-hydroxy-methyl-simvastatin-acid form [extracellular]
   Evidence: PMID 19482594, 16321621, 15497697

32. uptake of 6-exomethylene-lovastatin by hepatocytes
   6'-exomethylene-lovastatin lactone form [extracellular] ⇌ 6'-exomethylene-lovastatin lactone form [cytosol]
   Evidence: PMID 16714062, 19785645

33. conversion of lactone form of 6-exomethylene-lovastatin to acid form, EC 3.1.1.2
   H2O + 6'-exomethylene-lovastatin lactone form → H+ + 6'-exomethylene-lovastatin-acid form  (cytosol)
   Genes: LOC100929514
   Evidence: PMID 9929499, 15772423, 1929403

34. release of 6-exomethylene-lovastatin-acid form into bile
   ATP [cytosol] + H2O [cytosol] + 6'-exomethylene-lovastatin-acid form [cytosol] → ADP [cytosol] + H+ [cytosol] + Pi [cytosol] + 6'-exomethylene-lovastatin-acid form [extracellular]
   Genes: LOC100917353 or LOC100932550

35. 6MELVACIDitr
   6'-exomethylene-lovastatin-acid form [endoplasmic reticulum] ⇌ 6'-exomethylene-lovastatin-acid form [cytosol]

36. 6MELVSTitr
   6'-exomethylene-lovastatin lactone form [endoplasmic reticulum] ⇌ 6'-exomethylene-lovastatin lactone form [cytosol]

37. exit of 6-hydroxy-fluvastatin-glucuronide into hepatic vein for excretion in urine
   6-hydroxy-fluvastatin-glucuronide [cytosol] ⇌ 6-hydroxy-fluvastatin-glucuronide [extracellular]
   Evidence: PMID 8104114, 11368292

38. efflux of 6-hydroxy-fluvastatin into bile for excretion into faeces
   ATP [cytosol] + H2O [cytosol] + 6-hydroxy-fluvastatin [cytosol] → ADP [cytosol] + H+ [cytosol] + Pi [cytosol] + 6-hydroxy-fluvastatin [extracellular]
   Evidence: PMID 16046661, 16026004, 11368292

39. glucuronidation of 7-beta-OH-gliclazide-glucuronide in hepatocytes
   UDP-glucuronate + 7-beta-OH-gliclazide → H+ + UDP + 7-beta-OH-gliclazide-glucuronide  (endoplasmic reticulum)
   Evidence: PMID 3984386

40. 7BHGLZGLCitr
   7-beta-OH-gliclazide-glucuronide [endoplasmic reticulum] ⇌ 7-beta-OH-gliclazide-glucuronide [cytosol]

41. excretion of 7-beta-OH-gliclazide-glucuronide into bile
   ATP [cytosol] + H2O [cytosol] + 7-beta-OH-gliclazide-glucuronide [cytosol] → ADP [cytosol] + H+ [cytosol] + Pi [cytosol] + 7-beta-OH-gliclazide-glucuronide [extracellular]
   Evidence: PMID 1794262

42. excretion of 7-beta-OH-gliclazide-glucuronide into hepatic vein
   7-beta-OH-gliclazide-glucuronide [cytosol] ⇌ 7-beta-OH-gliclazide-glucuronide [extracellular]
   Evidence: PMID 8825191

43. oxidation of 3-alpha-iso-pravastatin to 7-hydroxy-3-alpha-iso-pravastatin in hepatocytes, EC 1.14.13.-
   H+ + NADPH + O2 + 3-alpha-iso-pravastatin → H2O + NADP+ + 7-hydroxy-3-alpha-iso-pravastatin  (endoplasmic reticulum)
   Genes: LOC100918011
   Evidence: PMID 9929499, 1680649, 9804052, 11192474

44. 7HPVSitr
   7-hydroxy-3-alpha-iso-pravastatin [endoplasmic reticulum] ⇌ 7-hydroxy-3-alpha-iso-pravastatin [cytosol]

45. efflux of 7-hydroxy-3-alpha-iso-pravastatin into bile
   ATP [cytosol] + H2O [cytosol] + 7-hydroxy-3-alpha-iso-pravastatin [cytosol] → ADP [cytosol] + H+ [cytosol] + Pi [cytosol] + 7-hydroxy-3-alpha-iso-pravastatin [extracellular]
   Genes: ABCG2 or ABCC2 or ABCB11
   Evidence: PMID 16714062, 17177112

46. exit of 7-hydroxy-3-alpha-iso-pravastatin into hepatic vein
   7-hydroxy-3-alpha-iso-pravastatin [cytosol] ⇌ 7-hydroxy-3-alpha-iso-pravastatin [extracellular]
   Evidence: PMID 1680649, 11192473, 9804052, 16714062, 18563955

47. uptake of allopurinol by the enterocytes
   H+ [extracellular] + allopurinol [extracellular] → H+ [cytosol] + allopurinol [cytosol]
   Genes: SLC28A3
   Evidence: PMID 17655371

48. oxidation of allopurinol to oxypurinol in hepatocytes, EC 1.17.3.2, 1.2.3.1
   H2O + O2 + allopurinol → H2O2 + oxypurinol  (cytosol)
   Genes: XDH or AOX1
   Evidence: PMID 17655371

49. conjugation of oxypurinol to oxypurinol-1-riboside
   oxypurinol + udp-ribose → H+ + UDP + oxypurinol-1-riboside  (cytosol)
   Evidence: PMID 17655371

50. release of oxypurinol-1-riboside into hepatic vein
   oxypurinol-1-riboside [cytosol] ⇌ oxypurinol-1-riboside [extracellular]
   Evidence: PMID 17655371

51. conjugation of oxypurinol to oxypurinol-7-riboside
   oxypurinol + udp-ribose → H+ + UDP + oxypurinol-7-riboside  (cytosol)
   Evidence: PMID 17655371

52. release of oxypurinol-7-riboside into hepatic vein
   oxypurinol-7-riboside [cytosol] ⇌ oxypurinol-7-riboside [extracellular]
   Evidence: PMID 17655371

53. uptake of oxypurinol by hepatocytes
   oxypurinol [extracellular] ⇌ oxypurinol [cytosol]
   Genes: SLC22A7
   Evidence: PMID 17655371

54. release of oxypurinol into portal blood
   H+ [cytosol] + oxypurinol [cytosol] ⇌ H+ [extracellular] + oxypurinol [extracellular]
   Evidence: PMID 17655371

55. uptake of allopurinol by the hepatocytes
   allopurinol [extracellular] ⇌ allopurinol [cytosol]
   Genes: SLC22A7
   Evidence: PMID 17655371

56. uptake of acetaminophen-glutathione-conjugate into the enterocytes
   acetaminophen-glutathione-conjugate [extracellular] ⇌ acetaminophen-glutathione-conjugate [cytosol]
   Evidence: PMID 533560

57. ACMPGLUTitr
   acetaminophen-glutathione-conjugate [cytosol] ⇌ acetaminophen-glutathione-conjugate [endoplasmic reticulum]

58. ACMPGLUTTRsc
   acetaminophen-glutathione-conjugate → glutamate + cysteine-conjugate-acetaminophen + glycine  (endoplasmic reticulum)

59. CYSACMPitr
   cysteine-conjugate-acetaminophen [endoplasmic reticulum] ⇌ cysteine-conjugate-acetaminophen [cytosol]

60. acetylation of cysteine-conjugate-acetaminophen in hepatocytes
   acetyl-CoA + cysteine-conjugate-acetaminophen → CoA + H+ + acetaminophen-mercapturate-conjugate/N-acetyl-cysteine-acetaminophen  (cytosol)
   Evidence: PMID 11215692

61. efflux of cysteine-conjugate-acetaminophen into hepatic vein
   ATP [cytosol] + H2O [cytosol] + cysteine-conjugate-acetaminophen [cytosol] → ADP [cytosol] + H+ [cytosol] + Pi [cytosol] + cysteine-conjugate-acetaminophen [extracellular]
   Evidence: PMID 1026559, 11215692

62. GLYitr
   glycine [endoplasmic reticulum] ⇌ glycine [cytosol]

63. uptake of allopurinol by the enterocytes
   Na+ [extracellular] + allopurinol [extracellular] → Na+ [cytosol] + allopurinol [cytosol]
   Genes: SLC28A2 or SLC28A3 or SLC28A1
   Evidence: PMID 14625347, 17722647

64. efflux of AM1Ac-cyclosporine into hepatic vein
   AM1Ac (cyclosporine) [cytosol] ⇌ AM1Ac (cyclosporine) [extracellular]
   Evidence: PMID 1788988, 8361996, 8595701, 3276417

65. efflux of AM1c-glucuronide into bile
   ATP [cytosol] + H2O [cytosol] + AM1c-glucuronide (cyclosporine) [cytosol] → ADP [cytosol] + H+ [cytosol] + Pi [cytosol] + AM1c-glucuronide (cyclosporine) [extracellular]
   Evidence: PMID 8361996, 8595701, 3276417, 1788988

66. spontaneous conversion of atorvastatin ether glucuronide (G1) to atorvastatin-acid
   2 H2O + atorvastatin-ether-glucuronide -G1 → 2 glucuronate + atorvastatin-acid  (endoplasmic reticulum)
   Evidence: PMID 17470524

67. oxidation of atorvastatin acid to 2-hydroxy-atorvastatin-acid in hepatocytes, EC 1.14.13.-, 1.14.14.1
   H+ + NADPH + O2 + atorvastatin-acid → H2O + NADP+ + 2-hydroxy-atorvastatin-acid / ortho-hydroxy-atorvastatin acid  (endoplasmic reticulum)
   Genes: LOC100918011
   Evidence: PMID 14531725, 9804052, 12036392, 15998357, 16388406, 18720283

68. 2HATVACIDitr
   2-hydroxy-atorvastatin-acid / ortho-hydroxy-atorvastatin acid [endoplasmic reticulum] ⇌ 2-hydroxy-atorvastatin-acid / ortho-hydroxy-atorvastatin acid [cytosol]

69. conversion of 2-hydroxy-atorvastatin-acid to its lactone form in hepatocytes
   ATP + 2-hydroxy-atorvastatin-acid / ortho-hydroxy-atorvastatin acid → AMP + PPi + 2-hydroxy-atorvastatin-lactone / ortho-hydroxy-atorvastatin lactone  (cytosol)
   Evidence: PMID 11038166, 14531725, 11950779

70. conversion of 2-hydroxy-atorvastatin-lactone to its acid form in hepatocytes, EC 3.1.1.2
   H2O + 2-hydroxy-atorvastatin-lactone / ortho-hydroxy-atorvastatin lactone → H+ + 2-hydroxy-atorvastatin-acid / ortho-hydroxy-atorvastatin acid  (cytosol)
   Genes: LOC100929514
   Evidence: PMID 11038166, 14531725, 11950779

71. efflux of 2-hydroxy-atorvastatin-acid into bile
   ATP [cytosol] + H2O [cytosol] + 2-hydroxy-atorvastatin-acid / ortho-hydroxy-atorvastatin acid [cytosol] → ADP [cytosol] + H+ [cytosol] + Pi [cytosol] + 2-hydroxy-atorvastatin-acid / ortho-hydroxy-atorvastatin acid [extracellular]
   Genes: LOC100917353 or ABCC2 or LOC100932550
   Evidence: PMID 17470524, 16258024

72. efflux of 2-hydroxy-atorvastatin-acid into portal blood
   2-hydroxy-atorvastatin-acid / ortho-hydroxy-atorvastatin acid [cytosol] ⇌ 2-hydroxy-atorvastatin-acid / ortho-hydroxy-atorvastatin acid [extracellular]
   Evidence: PMID 14531725, 9804052, 12036392, 18720283

73. uptake of 2-hydroxy-atorvastatin-acid into hepatocytes
   HCO3- [cytosol] + 2-hydroxy-atorvastatin-acid / ortho-hydroxy-atorvastatin acid [extracellular] ⇌ HCO3- [extracellular] + 2-hydroxy-atorvastatin-acid / ortho-hydroxy-atorvastatin acid [cytosol]
   Genes: SLCO2B1 or LOC100923007 or LOC100923273
   Evidence: PMID 21942630

74. uptake of 2-hydroxy-atorvastatin-lactone into hepatocytes
   HCO3- [cytosol] + 2-hydroxy-atorvastatin-lactone / ortho-hydroxy-atorvastatin lactone [extracellular] ⇌ HCO3- [extracellular] + 2-hydroxy-atorvastatin-lactone / ortho-hydroxy-atorvastatin lactone [cytosol]
   Genes: SLCO2B1 or LOC100923007 or LOC100923273
   Evidence: PMID 21942630

75. efflux of 2-hydroxy-atorvastatin-lactone into bile
   ATP [cytosol] + H2O [cytosol] + 2-hydroxy-atorvastatin-lactone / ortho-hydroxy-atorvastatin lactone [cytosol] → ADP [cytosol] + H+ [cytosol] + Pi [cytosol] + 2-hydroxy-atorvastatin-lactone / ortho-hydroxy-atorvastatin lactone [extracellular]
   Genes: LOC100917353 or ABCC2 or LOC100932550
   Evidence: PMID 17470524, 16258024

76. efflux of 2-hydroxy-atorvastatin-lactone into portal blood
   2-hydroxy-atorvastatin-lactone / ortho-hydroxy-atorvastatin lactone [cytosol] ⇌ 2-hydroxy-atorvastatin-lactone / ortho-hydroxy-atorvastatin lactone [extracellular]
   Evidence: PMID 14531725, 9804052, 12036392, 18720283

77. uptake of 3-alpha-5-beta-dihydroxy pravastatin by hepatocytes
   HCO3- [cytosol] + 3'-alpha,5'beta-dihydroxy-pravastatin / 3'-alpha5'beta6'beta-trihydroxy pravastatin [extracellular] ⇌ HCO3- [extracellular] + 3'-alpha,5'beta-dihydroxy-pravastatin / 3'-alpha5'beta6'beta-trihydroxy pravastatin [cytosol]
   Genes: SLCO2B1 or LOC100923007 or LOC100923273
   Evidence: PMID 17177112

78. 3-alpha-5-beta-dihydroxy pravastatin exit into portal blood
   3'-alpha,5'beta-dihydroxy-pravastatin / 3'-alpha5'beta6'beta-trihydroxy pravastatin [cytosol] ⇌ 3'-alpha,5'beta-dihydroxy-pravastatin / 3'-alpha5'beta6'beta-trihydroxy pravastatin [extracellular]
   Evidence: PMID 11192473

79. 35DHPVSitr
   3'-alpha,5'beta-dihydroxy-pravastatin / 3'-alpha5'beta6'beta-trihydroxy pravastatin [endoplasmic reticulum] ⇌ 3'-alpha,5'beta-dihydroxy-pravastatin / 3'-alpha5'beta6'beta-trihydroxy pravastatin [cytosol]

80. uptake of 3-hydroxy pravastatin by hepatocytes
   HCO3- [cytosol] + 3'-S-hydroxy-pravastatin [extracellular] ⇌ HCO3- [extracellular] + 3'-S-hydroxy-pravastatin [cytosol]
   Genes: SLCO2B1 or LOC100923007 or LOC100923273
   Evidence: PMID 17177112

81. efflux of 3-S-hydroxy-pravastatin into bile
   ATP [cytosol] + H2O [cytosol] + 3'-S-hydroxy-pravastatin [cytosol] → ADP [cytosol] + H+ [cytosol] + Pi [cytosol] + 3'-S-hydroxy-pravastatin [extracellular]
   Genes: ABCG2 or ABCC2 or ABCB11
   Evidence: PMID 16714062, 17177112

82. 3-hydroxy pravastatin exit into portal blood
   3'-S-hydroxy-pravastatin [cytosol] ⇌ 3'-S-hydroxy-pravastatin [extracellular]
   Evidence: PMID 11192473

83. 3HPVSitr
   3'-S-hydroxy-pravastatin [endoplasmic reticulum] ⇌ 3'-S-hydroxy-pravastatin [cytosol]

84. 3HPVSCOAhc
   ATP + CoA + 3'-S-hydroxy-pravastatin → AMP + PPi + 3'-S-hydroxy-pravastatin-CoA  (cytosol)

85. 3HPVSCOAitm
   3'-S-hydroxy-pravastatin-CoA [mitochondria] ⇌ 3'-S-hydroxy-pravastatin-CoA [cytosol]

86. 3HPVSCOAitx
   3'-S-hydroxy-pravastatin-CoA [cytosol] ⇌ 3'-S-hydroxy-pravastatin-CoA [peroxisome]

87. beta oxidation of 3-S-hydroxy-pravastatin-CoA to tetranor-CoA in hepatocytes, peroxisomes, EC 1.3.3.6, 4.2.1.17, 1.1.1.35, 2.3.1.16
   2 CoA + 2 H2O + 2 NAD+ + O2 + 3'-S-hydroxy-pravastatin-CoA → 2 acetyl-CoA + 2 H+ + 2 H2O2 + 2 NADH + 3'-S-hydroxy-pravastatin-tetranor-CoA  (peroxisome)
   Genes: HSD17B4 or ENSSHAG00000006345 or ACOX1 or EHHADH
   Evidence: PMID 1680649

88. uptake of 3-alpha-iso-pravastatin by hepatocytes
   HCO3- [cytosol] + 3-alpha-iso-pravastatin [extracellular] ⇌ HCO3- [extracellular] + 3-alpha-iso-pravastatin [cytosol]
   Genes: SLCO2B1 or LOC100923007 or LOC100923273
   Evidence: PMID 17177112

89. efflux of 3-alpha-iso-pravastatin into bile
   ATP [cytosol] + H2O [cytosol] + 3-alpha-iso-pravastatin [cytosol] → ADP [cytosol] + H+ [cytosol] + Pi [cytosol] + 3-alpha-iso-pravastatin [extracellular]
   Genes: ABCG2 or ABCC2 or ABCB11
   Evidence: PMID 16714062, 17177112

90. 3-alpha-iso-pravastatin exit into portal blood
   3-alpha-iso-pravastatin [cytosol] ⇌ 3-alpha-iso-pravastatin [extracellular]
   Evidence: PMID 11192473

91. 3ISPVSitr
   3-alpha-iso-pravastatin [endoplasmic reticulum] ⇌ 3-alpha-iso-pravastatin [cytosol]

92. uptake of 4-hydroxy-atorvastatin-acid into hepatocytes
   HCO3- [cytosol] + 4-hydroxy-atorvastatin-acid / para-hydroxy-atorvastatin acid [extracellular] ⇌ HCO3- [extracellular] + 4-hydroxy-atorvastatin-acid / para-hydroxy-atorvastatin acid [cytosol]
   Genes: SLCO2B1 or LOC100923007 or LOC100923273
   Evidence: PMID 21942630

93. efflux of 4-hydroxy-atorvastatin-acid into bile
   ATP [cytosol] + H2O [cytosol] + 4-hydroxy-atorvastatin-acid / para-hydroxy-atorvastatin acid [cytosol] → ADP [cytosol] + H+ [cytosol] + Pi [cytosol] + 4-hydroxy-atorvastatin-acid / para-hydroxy-atorvastatin acid [extracellular]
   Genes: LOC100917353 or ABCC2 or LOC100932550
   Evidence: PMID 17470524, 16258024

94. efflux of 4-hydroxy-atorvastatin-acid into portal blood
   4-hydroxy-atorvastatin-acid / para-hydroxy-atorvastatin acid [cytosol] ⇌ 4-hydroxy-atorvastatin-acid / para-hydroxy-atorvastatin acid [extracellular]
   Evidence: PMID 14531725, 9804052, 12036392, 18720283

95. conversion of 4-hydroxy-atorvastatin-lactone to its acid form in hepatocytes
   ATP + 4-hydroxy-atorvastatin-acid / para-hydroxy-atorvastatin acid → AMP + PPi + 4-hydroxy-atorvastatin-lactone / para-hydroxy-atorvastatin lactone  (cytosol)
   Evidence: PMID 11038166, 14531725, 11950779

96. conversion of 4-hydroxy-atorvastatin-lactone to its acid form in hepatocytes, EC 3.1.1.2
   H2O + 4-hydroxy-atorvastatin-lactone / para-hydroxy-atorvastatin lactone → H+ + 4-hydroxy-atorvastatin-acid / para-hydroxy-atorvastatin acid  (cytosol)
   Genes: LOC100929514
   Evidence: PMID 11038166, 14531725, 11950779

97. 4HATVACIDitr
   4-hydroxy-atorvastatin-acid / para-hydroxy-atorvastatin acid [endoplasmic reticulum] ⇌ 4-hydroxy-atorvastatin-acid / para-hydroxy-atorvastatin acid [cytosol]

98. efflux of 4-hydroxy-atorvastatin-lactone into bile
   ATP [cytosol] + H2O [cytosol] + 4-hydroxy-atorvastatin-lactone / para-hydroxy-atorvastatin lactone [cytosol] → ADP [cytosol] + H+ [cytosol] + Pi [cytosol] + 4-hydroxy-atorvastatin-lactone / para-hydroxy-atorvastatin lactone [extracellular]
   Genes: LOC100917353 or ABCC2 or LOC100932550
   Evidence: PMID 17470524, 16258024

99. efflux of 4-hydroxy-atorvastatin-lactone into portal blood
   4-hydroxy-atorvastatin-lactone / para-hydroxy-atorvastatin lactone [cytosol] ⇌ 4-hydroxy-atorvastatin-lactone / para-hydroxy-atorvastatin lactone [extracellular]
   Evidence: PMID 14531725, 9804052, 12036392, 18720283

100. uptake of 4-hydroxy-atorvastatin-lactone into hepatocytes
   HCO3- [cytosol] + 4-hydroxy-atorvastatin-lactone / para-hydroxy-atorvastatin lactone [extracellular] ⇌ HCO3- [extracellular] + 4-hydroxy-atorvastatin-lactone / para-hydroxy-atorvastatin lactone [cytosol]
   Genes: SLCO2B1 or LOC100923007 or LOC100923273
   Evidence: PMID 21942630

101. 4HATVLACitr
   4-hydroxy-atorvastatin-lactone / para-hydroxy-atorvastatin lactone [endoplasmic reticulum] ⇌ 4-hydroxy-atorvastatin-lactone / para-hydroxy-atorvastatin lactone [cytosol]

102. uptake of 6-epi-pravastatin by hepatocytes
   HCO3- [cytosol] + 6-epipravastatin [extracellular] ⇌ HCO3- [extracellular] + 6-epipravastatin [cytosol]
   Genes: SLCO2B1 or LOC100923007 or LOC100923273
   Evidence: PMID 17177112

103. efflux of 6-epipravastatin into bile
   ATP [cytosol] + H2O [cytosol] + 6-epipravastatin [cytosol] → ADP [cytosol] + H+ [cytosol] + Pi [cytosol] + 6-epipravastatin [extracellular]
   Genes: ABCG2 or ABCC2 or ABCB11
   Evidence: PMID 16714062, 17177112

104. 6-epi-pravastatin exit into portal blood
   6-epipravastatin [cytosol] ⇌ 6-epipravastatin [extracellular]
   Evidence: PMID 11192473

105. uptake of atorvastatin by enterocytes
   HCO3- [cytosol] + atorvastatin-acid [extracellular] ⇌ HCO3- [extracellular] + atorvastatin-acid [cytosol]
   Genes: SLCO2B1
   Evidence: PMID 21710988

106. uptake of atorvastatin by enterocytes by MCT1
   H+ [extracellular] + atorvastatin-acid [extracellular] ⇌ H+ [cytosol] + atorvastatin-acid [cytosol]
   Genes: SLC16A1
   Evidence: PMID 10751037, 14695265, 9639576

107. passive diffusion of atorvastatin into enterocytes
   atorvastatin-acid [extracellular] ⇌ atorvastatin-acid [cytosol]
   Evidence: PMID 21710988, 14531725

108. efflux of atorvastatin acid by P-gp from the enterocytes into lumen, EC 3.6.3.44
   ATP [cytosol] + H2O [cytosol] + atorvastatin-acid [cytosol] → ADP [cytosol] + H+ [cytosol] + Pi [cytosol] + atorvastatin-acid [extracellular]
   Genes: LOC100917353 or LOC100932550
   Evidence: PMID 10751037, 15616150

109. lactonization of atorvastatin in hepatocytes
   ATP + atorvastatin-acid → AMP + PPi + atorvastatin-lactone  (cytosol)
   Evidence: PMID 11038166, 14531725, 11950779

110. conversion of lactone to acid form of atorvastatin in hepatocytes, EC 3.1.1.2
   H2O + atorvastatin-lactone → H+ + atorvastatin-acid  (cytosol)
   Genes: LOC100929514
   Evidence: PMID 11038166, 14531725, 11950779

111. ATVACIDitr
   atorvastatin-acid [cytosol] ⇌ atorvastatin-acid [endoplasmic reticulum]

112. oxidation of atorvastatin acid to 4-hydroxy-atorvastatin-acid in hepatocytes, EC 1.14.13.-, 1.14.14.1
   H+ + NADPH + O2 + atorvastatin-acid → H2O + NADP+ + 4-hydroxy-atorvastatin-acid / para-hydroxy-atorvastatin acid  (endoplasmic reticulum)
   Genes: LOC100918011
   Evidence: PMID 14531725, 9804052, 12036392, 15998357, 16388406, 18720283

113. glucuronidation of atorvastatin to atorvastatin acyl glucuronide (G2) in hepatocytes, EC 2.4.1.17
   UDP-glucuronate + atorvastatin-acid → UDP + atorvastatin-acyl-glucuronide / G2  (endoplasmic reticulum)
   Genes: LOC100919527
   Evidence: PMID 17470524

114. spontaneous conversion of glucuronide (G2) to lactone form of atorvastatin
   atorvastatin-acyl-glucuronide / G2 → glucuronate + atorvastatin-lactone  (endoplasmic reticulum)
   Evidence: PMID 17470524

115. oxidation of atorvastatin lactone to 2-hydroxy-atorvastatin-lactone in hepatocytes, EC 1.14.13.-, 1.14.14.1
   H+ + NADPH + O2 + atorvastatin-lactone → H2O + NADP+ + 2-hydroxy-atorvastatin-lactone / ortho-hydroxy-atorvastatin lactone  (endoplasmic reticulum)
   Genes: LOC100918011
   Evidence: PMID 14531725, 9804052, 12036392, 15998357, 16388406, 18720283

116. oxidation of atorvastatin lactone to 4-hydroxy-atorvastatin-lactone in hepatocytes, EC 1.14.13.-, 1.14.14.1
   H+ + NADPH + O2 + atorvastatin-lactone → H2O + NADP+ + 4-hydroxy-atorvastatin-lactone / para-hydroxy-atorvastatin lactone  (endoplasmic reticulum)
   Genes: LOC100918011
   Evidence: PMID 14531725, 9804052, 12036392, 15998357, 16388406, 18720283

117. glucuronidation of atorvastatin lactone to atorvastain lactone ether glucuronide (G3) in hepatocytes, EC 2.4.1.17
   UDP-glucuronate + atorvastatin-lactone → H+ + UDP + atorvastatin-lactone-ether-glucuronide / G3  (endoplasmic reticulum)
   Genes: LOC100919527
   Evidence: PMID 17470524

118. spontaneous conversion of atorvastain lactone ether glucuronide (G3) to atorvastatin-lactone in hepatocytes
   H2O + atorvastatin-lactone-ether-glucuronide / G3 → glucuronate + atorvastatin-lactone  (endoplasmic reticulum)
   Evidence: PMID 17470524

119. ATVLACitr
   atorvastatin-lactone [cytosol] ⇌ atorvastatin-lactone [endoplasmic reticulum]

120. uptake of atorvastatin-lactone into hepatocytes
   HCO3- [cytosol] + atorvastatin-lactone [extracellular] ⇌ HCO3- [extracellular] + atorvastatin-lactone [cytosol]
   Genes: SLCO2B1 or LOC100923007 or LOC100923273
   Evidence: PMID 21942630

121. passive diffusion of atorvastatin lactone into hepatocytes
   atorvastatin-lactone [extracellular] ⇌ atorvastatin-lactone [cytosol]
   Evidence: PMID 21710988, 14531725

122. efflux of atorvastatin lactone by P-gp from the enterocytes into lumen, EC 3.6.3.44
   ATP [cytosol] + H2O [cytosol] + atorvastatin-lactone [cytosol] → ADP [cytosol] + H+ [cytosol] + Pi [cytosol] + atorvastatin-lactone [extracellular]
   Genes: LOC100917353 or LOC100932550
   Evidence: PMID 15616150

123. cerivastatin uptake by hepatocytes
   HCO3- [cytosol] + cerivastatin [extracellular] ⇌ HCO3- [extracellular] + cerivastatin [cytosol]
   Genes: LOC100923007 or LOC100923273
   Evidence: PMID 20516252

124. efflux of cerivastatin by P-gp or BCRP from the enterocytes into lumen, EC 3.6.3.44
   ATP [cytosol] + H2O [cytosol] + cerivastatin [cytosol] → ADP [cytosol] + H+ [cytosol] + Pi [cytosol] + cerivastatin [extracellular]
   Genes: ABCG2 or LOC100917353 or LOC100932550
   Evidence: PMID 20103563

125. cerivastatin uptake by hepatocytes by active transport
   ATP [cytosol] + H2O [cytosol] + cerivastatin [extracellular] → ADP [cytosol] + H+ [cytosol] + Pi [cytosol] + cerivastatin [cytosol]
   Evidence: PMID 10976657

126. cerivastatin uptake by enterocytes
   cerivastatin [extracellular] ⇌ cerivastatin [cytosol]
   Evidence: PMID 10976657

127. CRVSitr
   cerivastatin [cytosol] ⇌ cerivastatin [endoplasmic reticulum]

128. demethylation of cerivastatin to M1 in hepatocytes, EC 1.14.14.1, 1.14.13.-
   2 H+ + NADPH + O2 + SAH + cerivastatin → H2O2 + NADP+ + SAM + cerivastatin-M1  (endoplasmic reticulum)
   Genes: LOC100918011
   Evidence: PMID 12433802, 9172950, 10976657, 20739906, 9804052, 11129127

129. hydroxylation of cerivastatin-M1 to M24 in hepatocytes, EC 1.14.14.1, 1.14.13.-
   H+ + NADPH + O2 + cerivastatin-M1 → H2O + NADP+ + cerivastatin-M24  (endoplasmic reticulum)
   Genes: LOC100918011
   Evidence: PMID 10976657, 12433802, 9172950, 20739906, 9804052, 11129127

130. CRVSM24itr
   cerivastatin-M24 [endoplasmic reticulum] ⇌ cerivastatin-M24 [cytosol]

131. efflux of cerivastatin-M24 into bile
   ATP [cytosol] + H2O [cytosol] + cerivastatin-M24 [cytosol] → ADP [cytosol] + H+ [cytosol] + Pi [cytosol] + cerivastatin-M24 [extracellular]
   Genes: ABCG2

132. exit of cerivastatin-M24 into hepatic vein
   cerivastatin-M24 [cytosol] ⇌ cerivastatin-M24 [extracellular]
   Evidence: PMID 10976657

133. glucuronidation of cerivastatin-M1, EC 2.4.1.17
   UDP-glucuronate + cerivastatin-M1 → H+ + UDP + cerivastatin-M1-glucuronide  (endoplasmic reticulum)
   Genes: LOC100919527
   Evidence: PMID 9172950, 11950779, 15801541

134. beta-glucuronidase of cerivastatin-M1-glucuronide to M1 form, EC 3.2.1.31
   H2O + cerivastatin-M1-glucuronide → glucuronate + cerivastatin-M1  (endoplasmic reticulum)
   Genes: GUSB
   Evidence: PMID 9172950, 11950779, 15801541

135. spontaneous conversion of glucuronide to cerivastatin-M22 in hepatocytes
   SAM + cerivastatin-M1-glucuronide → glucuronate + H+ + SAH + cerivastatin-M22  (endoplasmic reticulum)
   Evidence: PMID 9172950, 11950779, 15801541

136. CRVSM22itr
   cerivastatin-M22 [endoplasmic reticulum] ⇌ cerivastatin-M22 [cytosol]

137. de-lactonization of cerivastatin-M22 to cerivastatin-M1 in hepatocytes
   H+ + H2O + SAH + cerivastatin-M22 → SAM + cerivastatin-M1  (cytosol)
   Evidence: PMID 9172950, 11950779, 15801541

138. exit of cerivastatin-M1 into hepatic vein
   cerivastatin-M1 [cytosol] ⇌ cerivastatin-M1 [extracellular]
   Evidence: PMID 10976657

139. efflux of cerivastatin-M1 into bile
   ATP [cytosol] + H2O [cytosol] + cerivastatin-M1 [cytosol] → ADP [cytosol] + H+ [cytosol] + Pi [cytosol] + cerivastatin-M1 [extracellular]
   Genes: ABCG2

140. uptake of fluvastatin by enterocytes
   HCO3- [cytosol] + fluvastatin [extracellular] ⇌ HCO3- [extracellular] + fluvastatin [cytosol]
   Genes: SLCO2B1

141. efflux of fluvastatin into bile for excretion into faeces
   ATP [cytosol] + H2O [cytosol] + fluvastatin [cytosol] → ADP [cytosol] + H+ [cytosol] + Pi [cytosol] + fluvastatin [extracellular]
   Evidence: PMID 16046661, 16026004, 11368292

142. efflux of fluvastatin from enterocytes into portal blood
   fluvastatin [cytosol] ⇌ fluvastatin [extracellular]
   Evidence: PMID 11368292

143. threo isomer formation of fluvastatin
   fluvastatin → threo-isomer of fluvastain  (cytosol)
   Evidence: PMID 8104114

144. exit of threo-isomer of fluvastain into hepatic vein for excretion in urine
   threo-isomer of fluvastain [cytosol] ⇌ threo-isomer of fluvastain [extracellular]
   Evidence: PMID 8104114, 11368292

145. FVSitx
   fluvastatin [cytosol] ⇌ fluvastatin [peroxisome]

146. formation of deoxy-fluvastatin-dinor, EC 1.3.3.6, 4.2.1.17, 1.1.1.35, 2.3.1.16
   CoA + H2O + NAD+ + fluvastatin → acetyl-CoA + H+ + H2O2 + NADH + deoxy-fluvastatin-dinor  (peroxisome)
   Genes: HSD17B4 or ENSSHAG00000006345 or ACOX1 or EHHADH
   Evidence: PMID 9804052, 8104114

147. DEOXFVSitx
   deoxy-fluvastatin-dinor [cytosol] ⇌ deoxy-fluvastatin-dinor [peroxisome]

148. FVSCOAhc
   ATP + CoA + fluvastatin → AMP + PPi + fluvastatin-CoA form  (cytosol)

149. FVSCOAitx
   fluvastatin-CoA form [cytosol] ⇌ fluvastatin-CoA form [peroxisome]

150. beta oxidation (4 cycles) & CYP oxidation of fluvastatin-CoA to des-isoproylpropionic-acid-fluvastatin-CoA in hepatocytes, EC 1.3.3.6, 4.2.1.17, 1.1.1.35, 2.3.1.16, 1.14.13.-
   4 CoA + 2 H2O + 4 NAD+ + NADPH + 2 O2 + fluvastatin-CoA form → 4 acetyl-CoA + 3 H+ + 2 H2O2 + 4 NADH + NADP+ + des-isoproylpropionic-acid-fluvastatin-CoA  (peroxisome)
   Genes: HSD17B4 or ENSSHAG00000006345 or ACOX1 or EHHADH
   Evidence: PMID 9804052, 8104114

151. PROFVSCOAitx
   des-isoproylpropionic-acid-fluvastatin-CoA [peroxisome] ⇌ des-isoproylpropionic-acid-fluvastatin-CoA [cytosol]

152. thioesterase/ hydrolase for release of des-isoproylpropionic-acid-fluvastatin in hepatocytes
   H2O + 2 SAM + des-isoproylpropionic-acid-fluvastatin-CoA → CoA + 2 H+ + 2 SAH + des-isoproylpropionic-acid-fluvastatin  (cytosol)
   Evidence: PMID 9804052, 8104114

153. exit of des-isoproylpropionic-acid-fluvastatin into hepatic vein
   des-isoproylpropionic-acid-fluvastatin [cytosol] ⇌ des-isoproylpropionic-acid-fluvastatin [extracellular]
   Evidence: PMID 8104114, 11368292

154. FVSitr
   fluvastatin [cytosol] ⇌ fluvastatin [endoplasmic reticulum]

155. oxidation of fluvastatin to 5-hydroxy-fluvastatin in hepatocytes, EC 1.14.13.-, 1.14.14.1
   H+ + NADPH + O2 + fluvastatin → H2O + NADP+ + 5-hydroxy-fluvastatin  (endoplasmic reticulum)
   Genes: LOC100918011 or LOC100926939
   Evidence: PMID 10064574, 11368292, 8104114, 9804052

156. glucuronidation of 5-hydroxy-fluvastatin
   UDP-glucuronate + 5-hydroxy-fluvastatin → H+ + UDP + 5-hydroxy-fluvastatin-glucuronide  (endoplasmic reticulum)
   Evidence: PMID 8104114

157. 5OHFVSGLUitr
   5-hydroxy-fluvastatin-glucuronide [cytosol] ⇌ 5-hydroxy-fluvastatin-glucuronide [endoplasmic reticulum]

158. glucuronidation of 6-hydroxy-fluvastatin
   UDP-glucuronate + 5-hydroxy-fluvastatin → H+ + UDP + 6-hydroxy-fluvastatin-glucuronide  (endoplasmic reticulum)
   Evidence: PMID 8104114

159. 6OHFVSGLUitr
   6-hydroxy-fluvastatin-glucuronide [cytosol] ⇌ 6-hydroxy-fluvastatin-glucuronide [endoplasmic reticulum]

160. 5OHFVSitr
   5-hydroxy-fluvastatin [endoplasmic reticulum] ⇌ 5-hydroxy-fluvastatin [cytosol]

161. efflux of 5-hydroxy-fluvastatin into bile for excretion into faeces
   ATP [cytosol] + H2O [cytosol] + 5-hydroxy-fluvastatin [cytosol] → ADP [cytosol] + H+ [cytosol] + Pi [cytosol] + 5-hydroxy-fluvastatin [extracellular]
   Evidence: PMID 16046661, 16026004, 11368292

162. glucuronidation of fluvastatin
   UDP-glucuronate + fluvastatin → H+ + UDP + fluvstatin-glucuronide  (endoplasmic reticulum)
   Evidence: PMID 15801541, 11950779, 8104114

163. spontaneous conversion of glucuronide to trans-lactone-fluvastatin in hepatocytes
   fluvstatin-glucuronide → glucuronate + trans-lactone-fluvastatin  (endoplasmic reticulum)
   Evidence: PMID 15801541, 11950779, 8104114

164. hydrolysis of lactone to fluvastatin in hepatocytes
   H2O + trans-lactone-fluvastatin → fluvastatin  (endoplasmic reticulum)
   Evidence: PMID 15801541, 11950779, 8104114

165. TLACFVSitr
   trans-lactone-fluvastatin [endoplasmic reticulum] ⇌ trans-lactone-fluvastatin [cytosol]

166. exit of trans-lactone-fluvastatin into hepatic vein for excretion in urine
   trans-lactone-fluvastatin [cytosol] ⇌ trans-lactone-fluvastatin [extracellular]
   Evidence: PMID 8104114, 11368292

167. uptake of pitavastatin by enterocytes
   HCO3- [cytosol] + pitavastatin [extracellular] ⇌ HCO3- [extracellular] + pitavastatin [cytosol]
   Genes: SLCO2B1 or SLCO1A2

168. uptake of pravastatin by enterocytes
   HCO3- [cytosol] + pravastatin [extracellular] ⇌ HCO3- [extracellular] + pravastatin [cytosol]
   Genes: SLCO2B1
   Evidence: PMID 12724351